Organism: Ophiobolus disseminans. Proteins placed by automatic annotation (unreviewed entries).

Sub-pathway: thiamine diphosphate from thiamine
Step 1 of 1: thiamine diphosphokinase (EC 2.7.6.2). Genes: CC86DRAFT_336488 (A0A6A6ZCY8)
  thiamine + ATP = thiamine diphosphate + AMP + H(+) [RHEA:11576]

Sub-pathway: thiamine phosphate from 4-amino-2-methyl-5-diphosphomethylpyrimidine and 4-methyl-5-(2-phosphoethyl)-thiazole
Step 1 of 1: thiamine phosphate synthase (EC 2.5.1.3); hydroxyethylthiazole kinase (EC 2.7.1.50). Genes: CC86DRAFT_460481 (A0A6A6ZF65)
  2-[(2R,5Z)-2-carboxy-4-methylthiazol-5(2H)-ylidene]ethyl phosphate + 4-amino-2-methyl-5-(diphosphooxymethyl)pyrimidine + 2 H(+) = thiamine phosphate + CO2 + diphosphate [RHEA:47844]
  4-methyl-5-(2-phosphooxyethyl)-thiazole + 4-amino-2-methyl-5-(diphosphooxymethyl)pyrimidine + H(+) = thiamine phosphate + diphosphate [RHEA:22328]
  2-(2-carboxy-4-methylthiazol-5-yl)ethyl phosphate + 4-amino-2-methyl-5-(diphosphooxymethyl)pyrimidine + 2 H(+) = thiamine phosphate + CO2 + diphosphate [RHEA:47848]
  5-(2-hydroxyethyl)-4-methylthiazole + ATP = 4-methyl-5-(2-phosphooxyethyl)-thiazole + ADP + H(+) [RHEA:24212]

Pathway: thiamine diphosphate biosynthesis (cofactor biosynthesis) in Ophiobolus disseminans.
